Organism: Pontibacter indicus. Proteins placed by automatic annotation (unreviewed entries).

Sub-pathway: D-glyceraldehyde 3-phosphate and glycerone phosphate from D-glucose
Step 2 of 4: glucose-6-phosphate isomerase (EC 5.3.1.9). Genes: pgi (SAMN05444128_0991, A0A1R3WXF7)
  alpha-D-glucose 6-phosphate = beta-D-fructose 6-phosphate [RHEA:11816]
Step 3 of 4: 6-phosphofructokinase (EC 2.7.1.11). Genes: pfkA (SAMN05444128_3002, A0A1R3XPA8)
  beta-D-fructose 6-phosphate + ATP = beta-D-fructose 1,6-bisphosphate + ADP + H(+) [RHEA:16109]
Step 4 of 4: fructose-bisphosphate aldolase (EC 4.1.2.13). Genes: SAMN05444128_0986 (A0A1R3WU84)
  beta-D-fructose 1,6-bisphosphate = D-glyceraldehyde 3-phosphate + dihydroxyacetone phosphate [RHEA:14729]

Sub-pathway: D-glyceraldehyde 3-phosphate from glycerone phosphate
Step 1 of 1: triose-phosphate isomerase (EC 5.3.1.1). Genes: tpiA (SAMN05444128_3834, A0A1R3XV60)
  D-glyceraldehyde 3-phosphate = dihydroxyacetone phosphate [RHEA:18585]

Sub-pathway: pyruvate from D-glyceraldehyde 3-phosphate
Step 2 of 5: phosphoglycerate kinase (EC 2.7.2.3). Genes: pgk (SAMN05444128_1577, A0A1R3X3X3)
  (2R)-3-phosphoglycerate + ATP = (2R)-3-phospho-glyceroyl phosphate + ADP [RHEA:14801]
Step 3 of 5: phosphoglycerate mutase (2,3-diphosphoglycerate-dependent) (EC 5.4.2.11); phosphoglycerate mutase (2,3-diphosphoglycerate-independent) (EC 5.4.2.12). Genes: gpmI (SAMN05444128_1918, A0A1R3XCG4)
  (2R)-2-phosphoglycerate = (2R)-3-phosphoglycerate [RHEA:15901]
Step 4 of 5: phosphopyruvate hydratase (EC 4.2.1.11). Genes: eno (SAMN05444128_2505, A0A1R3XJM3)
  (2R)-2-phosphoglycerate = phosphoenolpyruvate + H2O [RHEA:10164]
Step 5 of 5: pyruvate kinase (EC 2.7.1.40). Genes: SAMN05444128_2852 (A0A1R3XLL0)
  pyruvate + ATP = phosphoenolpyruvate + ADP + H(+) [RHEA:18157]

Not placed at a step:
Other members. Genes: SAMN05444128_3630 (A0A1R3XRN6)

Pathway: glycolysis (carbohydrate degradation) in Pontibacter indicus.
